L-arginine biosynthesis in Aphanomyces euteiches

Class: Amino-acid biosynthesis. Proteins placed by automatic annotation (unreviewed entries).

Sub-pathway: N(2)-acetyl-L-ornithine from L-glutamate
Step 1 of 4: amino-acid N-acetyltransferase (EC 2.3.1.1). Genes: Ae201684_006583 (A0A6G0XB83)
  L-glutamate + acetyl-CoA = N-acetyl-L-glutamate + CoA + H(+) [RHEA:24292]
Step 1 of 4: amino-acid N-acetyltransferase (EC 2.3.1.1); glutamate N-acetyltransferase (EC 2.3.1.35). Genes: Ae201684_012236 (A0A6G0WS03)
  L-glutamate + acetyl-CoA = N-acetyl-L-glutamate + CoA + H(+) [RHEA:24292]
  N(2)-acetyl-L-ornithine + L-glutamate = N-acetyl-L-glutamate + L-ornithine [RHEA:15349]
Step 2 of 4: acetylglutamate kinase (EC 2.7.2.8). Genes: Ae201684_002082 (A0A6G0XRS1)
  N-acetyl-L-glutamate + ATP = N-acetyl-L-glutamyl 5-phosphate + ADP [RHEA:14629]

Not placed at a step:
Other members. Genes: Ae201684_016164 (A0A6G0WDU4), Ae201684_005424 (A0A6G0XEX9), Ae201684_005423 (A0A6G0XFJ6)
